TRNA-queuosine biosynthesis in Nocardia huaxiensis

Class: tRNA modification. Proteins placed by automatic annotation (unreviewed entries).

Member: tRNA-guanosine(34) preQ1 transglycosylase (EC 2.4.2.29). Genes: tgt (H0264_02405, A0A7D6ZQH0)
  7-aminomethyl-7-carbaguanine + guanosine(34) in tRNA = 7-aminomethyl-7-carbaguanosine(34) in tRNA + guanine [RHEA:24104]
